# Bacterial secretion system - Streptomyces solicathayae
KEGG pathway ssli03070
Organism: Streptomyces solicathayae (Prokaryotes > Bacteria > Actinomycetota > Streptomyces)
The steps and any description are KEGG's general ones. This genome's genes are matched to them by orthology.
Only part of this genome's gene assignments is listed here.
Class: Environmental Information Processing > Membrane transport

## Genes
* secA (R2D22_22835): preprotein translocase subunit SecA [K03070; EC 7.4.2.8]
* secE (R2D22_15340): preprotein translocase subunit SecE [K03073]
* secF (R2D22_30555): preprotein translocase subunit SecF [K03074]
* secG (R2D22_28260): preprotein translocase subunit SecG [K03075]
* secY (R2D22_15165): preprotein translocase subunit SecY [K03076]
* ffh (R2D22_10695): signal recognition particle subunit SRP54 [K03106; EC 3.6.5.4]
* ftsY (R2D22_10725): fused signal recognition particle receptor [K03110]
* tatA (R2D22_29945): sec-independent protein translocase protein TatA [K03116]
* tatC (R2D22_29950): sec-independent protein translocase protein TatC [K03118]
* yajC (R2D22_30545): preprotein translocase subunit YajC [K03210]
* yidC (R2D22_18390): YidC/Oxa1 family membrane protein insertase [K03217]
* yidC (R2D22_23350): YidC/Oxa1 family membrane protein insertase [K03217]
* secD (R2D22_00500): SecD/SecF fusion protein [K12257]
